1-deoxy-D-xylulose 5-phosphate biosynthesis in Antarcticibacterium flavum

Class: Metabolic intermediate biosynthesis. Proteins placed by automatic annotation (unreviewed entries).

Sub-pathway: 1-deoxy-D-xylulose 5-phosphate from D-glyceraldehyde 3-phosphate and pyruvate
Step 1 of 1: 1-deoxy-D-xylulose-5-phosphate synthase (EC 2.2.1.7). Genes: dxs (FHG64_08505, A0A5B7X402)
  D-glyceraldehyde 3-phosphate + pyruvate + H(+) = 1-deoxy-D-xylulose 5-phosphate + CO2 [RHEA:12605]
